TCA cycle in Amycolatopsis mediterranei S699

Genome GCF_000220945.1 (Actinomycetota); 14 of 16 orthologous groups present.

- GltA, Citrate synthase (COG0372; EC 2.3.3.16): RAM_RS24340 (WP_013226684.1, 264 aa), RAM_RS42430 (WP_013230153.1, 438 aa), RAM_RS42555 (WP_013230178.1, 382 aa), RAM_RS50780 (WP_230468534.1, 233 aa)
  oxaloacetate + acetyl-CoA + H2O = citrate + CoA + H(+)
- AcnA, Aconitase A (COG1048; EC 4.2.1.3): RAM_RS24850 (WP_013226785.1, 937 aa)
  citrate = D-threo-isocitrate
- Icd, Isocitrate dehydrogenase (COG0538; EC 1.1.1.42): RAM_RS04235 (WP_013222746.1, 407 aa)
  D-threo-isocitrate + NADP(+) = 2-oxoglutarate + CO2 + NADPH
- LeuB, Isocitrate dehydrogenase (COG0473; EC 1.1.1.42): RAM_RS08555 (WP_013223592.1, 345 aa), RAM_RS39665 (WP_013229618.1, 352 aa)
  D-threo-isocitrate + NADP(+) = 2-oxoglutarate + CO2 + NADPH
- SucA, 2-oxoglutarate dehydrogenase complex, dehydrogenase (E1) component (COG0567; EC 1.2.4.2): RAM_RS40035 (WP_014467712.1, 1235 aa)
  N(6)-[(R)-lipoyl]-L-lysyl-[protein] + 2-oxoglutarate + H(+) = N(6)-[(R)-S(8)-succinyldihydrolipoyl]-L-lysyl-[protein] + CO2
- SucD, Succinyl-CoA synthetase, alpha subunit (COG0074; EC 6.2.1.5): RAM_RS04085 (WP_013222716.1, 296 aa), RAM_RS22935 (WP_013226408.1, 294 aa)
  succinate + ATP + CoA = succinyl-CoA + ADP + phosphate
- SucC, Succinyl-CoA synthetase, beta subunit (COG0045; EC 6.2.1.5): RAM_RS04080 (WP_013222715.1, 389 aa), RAM_RS22940 (WP_013226409.1, 380 aa)
  succinate + ATP + CoA = succinyl-CoA + ADP + phosphate
- SdhA, Succinate dehydrogenase, flavoprotein subunit (COG1053; EC 1.3.5.1): RAM_RS04320 (WP_013222763.1, 584 aa), RAM_RS06780 (WP_013223246.1, 574 aa), RAM_RS11870 (WP_013224226.1, 638 aa), RAM_RS12700 (WP_013224391.1, 554 aa), RAM_RS12705 (WP_013224392.1, 533 aa), RAM_RS16215 (WP_013225082.1, 640 aa), RAM_RS36155 (WP_013228944.1, 534 aa)
  a quinone + succinate = fumarate + a quinol
- SdhB/FrdB, Succinate dehydrogenase, Fe-S protein subunit (COG0479; EC 1.3.5.1): RAM_RS04315 (WP_013222762.1, 256 aa), RAM_RS11875 (WP_013224227.1, 250 aa), RAM_RS16220 (WP_013225083.1, 248 aa)
  a quinone + succinate = fumarate + a quinol
- TtdA, Fumarate hydratase class I, N-terminal domain (COG1951; EC 4.2.1.2): RAM_RS12935 (WP_013224438.1, 552 aa), RAM_RS36640 (WP_014467593.1, 289 aa)
  (S)-malate = fumarate + H2O
- FumA, Fumarate hydratase class I, C-terminal domain (COG1838; EC 4.2.1.2): RAM_RS12935 (WP_013224438.1, 552 aa), RAM_RS36645 (WP_013229040.1, 210 aa)
  (S)-malate = fumarate + H2O
- FumC, Fumarase hydratase, class II (COG0114; EC 4.2.1.2): RAM_RS40595 (WP_013229796.1, 465 aa)
  (S)-malate = fumarate + H2O
- Mdh, Malate dehydrogenase (COG0039; EC 1.1.1.37): RAM_RS23290 (WP_013226477.1, 328 aa)
  (S)-malate + NAD(+) = oxaloacetate + NADH + H(+)
- AllD, Malate dehydrogenase (COG2055; EC 1.1.1.37): RAM_RS01260 (WP_230468676.1, 313 aa)
  (S)-malate + NAD(+) = oxaloacetate + NADH + H(+)
Not found in this genome: AcnB (COG1049), IcdM (COG2838)
